Organism: Bacillus taeanensis. Proteins placed by automatic annotation (unreviewed entries).

Sub-pathway: formate from pyruvate
Step 1 of 1: formate C-acetyltransferase (EC 2.3.1.54). Genes: DS031_14745 (A0A366XR36)
  formate + acetyl-CoA = pyruvate + CoA [RHEA:11844]

Pathway: pyruvate fermentation (fermentation) in Bacillus taeanensis.
